# Ether lipid metabolism - Yersinia similis
KEGG pathway ysi00565
Organism: Yersinia similis (Prokaryotes > Bacteria > Enterobacteria > Yersinia)
The steps and any description are KEGG's general ones. This genome's genes are matched to them by orthology.
Class: Metabolism > Lipid metabolism

[Reactions]
  O-1-Alk-1-enyl-2-acyl-sn-glycero-3-phosphoethanolamine => 1-(1-Alkenyl)-sn-glycero-3-phosphoethanolamine. O-1-Alk-1-enyl-2-acyl-sn-glycero-3-phosphoethanolamine + H2O <=> 1-(1-Alkenyl)-sn-glycero-3-phosphoethanolamine + Carboxylate (R07379, EC 3.1.1.4). Catalysed by phospholipase A1/A2: BF17_09040.
  1-Radyl-2-acyl-sn-glycero-3-phosphocholine => 1-Organyl-2-lyso-sn-glycero-3-phosphocholine. 1-Radyl-2-acyl-sn-glycero-3-phosphocholine + H2O <=> 1-Organyl-2-lyso-sn-glycero-3-phosphocholine + Carboxylate (R07387, EC 3.1.1.4). Catalysed by phospholipase A1/A2: BF17_09040.
